MapMan bin: Coenzyme metabolism > tetrapyrrol biosynthesis > heme biosynthesis and modification > ferrochelatase
Species: Quercus lobata
Database: MapMan bin assignment (PLAZA 5.0)
Identifier: 7.12.5.1
Parent bin: Coenzyme metabolism > tetrapyrrol biosynthesis > heme biosynthesis and modification

Genes assigned to this bin (2):
- LOC115971609 (ferrochelatase 1)
- FC2 (ferrochelatase 2)
